Organism: Cicer arietinum ICC4958
Source: Carietinum_icc4958Cyc enzyme list, placed on PMN pathways by enzyme name (computationally predicted pathway/genome database)

Steps:
1. aldehydo-D-ribose 5-phosphate + D-glyceraldehyde 3-phosphate + L-glutamine => H+ + pyridoxal 5'-phosphate + L-glutamate + phosphate + 3 H2O (EC 4.3.3.6)
   enzyme: pyridoxal 5'-phosphate synthase, encoded by Ca_02459, Ca_17903, Ca_18189

Genes (3): Ca_02459, Ca_17903, Ca_18189

This is the pathway pyridoxal 5'-phosphate biosynthesis II

Identifier: PWY-6466
Synonyms: vitamin B6 biosynthesis
Pathway class: Vitamin B6 Biosynthesis
Linked pathways: pyridoxal 5'-phosphate -> 4-amino-2-methyl-5-diphosphomethylpyrimidine biosynthesis II; D-glyceraldehyde 3-phosphate -> Glycolysis; D-ribose 5-phosphate -> pentose phosphate pathway (non-oxidative branch); L-glutamine -> L-glutamine biosynthesis I
Evidence in the reference record: experimental
References: PMID 20919991, 15771487, 16157873, 19523954, 14764090, 12271461, 12649274, 9791124

Summary (from the reference record of this pathway):
Pyridoxal-5'-phosphate (PLP, vitamin B6) is an essential cofactor in all living systems [PMID 7748903]. It plays an important role in amino acid and carbohydrate metabolism and has also been implicated in singlet oxygen resistance [PMID 11701851]. Some anaerobic bacteria, such as E. coli, synthsize pyridoxal 5'-phosphate from D-erythrose-4-phosphate and 1-deoxy-D-xylulose 5-phosphate in a multistep pathway, as described in pyridoxal 5'-phosphate biosynthesis I in MetaCyc. However, most bacteria, as well as archaebacteria, fungi, and plants synthesize PLP in a single complex reaction, as described in here. The reaction is catalyzed by the pyridoxal 5'-phosphate synthase complex, a dimeric complex that includes two different subunits [PMID 16030023]. The glutamine hydrolase subunit (encoded by pdxT) catalyzes the hydrolysis of L-glutamine, producing L-glutamate and ammonia [PMID 14585832]. The ammonia is not released from the enzyme - instead, it is channeled to the active site of the synthase subunit (pdxS) by a 100Å tunnel. The synthase subunit (Pdx1, pdxS) condenses the ammonium with D-ribose-5-phosphate and D-glyceraldehyde-3-phosphate in a complex series of reactions and produces pyridoxal 5'-phosphate [PMID 18271580]. The purified proteins have been used in vitro in a reconstituted system [PMID 15771487], and a detailed model for the enzyme's mechanism has been suggested [PMID 17189272, 18271580, 18260082, 18516049].
